# RNA polymerase - Shewanella xiamenensis
KEGG pathway sxm03020
Organism: Shewanella xiamenensis (Prokaryotes > Bacteria > other Gammaproteobacteria > Shewanella)
Genes are placed on KEGG's reference pathway by orthology. The organism may not use every step.
Class: Genetic Information Processing > Transcription

[Genes]
  rpoB (MKD32_01035): DNA-directed RNA polymerase subunit beta [K03043; EC 2.7.7.6]
  rpoC (MKD32_01040): DNA-directed RNA polymerase subunit beta' [K03046; EC 2.7.7.6]
  rpoA (MKD32_01195): DNA-directed RNA polymerase subunit alpha [K03040; EC 2.7.7.6]
  rpoZ (MKD32_19030): DNA-directed RNA polymerase subunit omega [K03060; EC 2.7.7.6]
